Organism: Malus domestica
Source: MapMan bin assignment (PLAZA 5.0)

Genes assigned to this bin (2):
- MD02G1247800
- MD07G1068700

MapMan bin: Cell wall organisation > cutin and suberin > cuticular lipid formation > fatty acyl in-chain hydroxylase
Identifier: 21.9.1.2
Parent bin: Cell wall organisation > cutin and suberin > cuticular lipid formation
